Organism: Salibaculum griseiflavum. Proteins placed by automatic annotation (unreviewed entries).

Sub-pathway: malonyl-CoA from acetyl-CoA
Step 1 of 1: biotin carboxylase (EC 6.3.4.14). Genes: accC (DFK10_15645, A0A2V1P1X1)
  N(6)-biotinyl-L-lysyl-[protein] + hydrogencarbonate + ATP = N(6)-carboxybiotinyl-L-lysyl-[protein] + ADP + phosphate + H(+) [RHEA:13501]
Step 1 of 1: acetyl-CoA carboxytransferase (EC 2.1.3.15). Genes: accA (DFK10_10035, A0A2V1P4X0), accD (DFK10_00560, A0A2V1P7F9)
  N(6)-carboxybiotinyl-L-lysyl-[protein] + acetyl-CoA = N(6)-biotinyl-L-lysyl-[protein] + malonyl-CoA [RHEA:54728]

Pathway: malonyl-CoA biosynthesis (lipid metabolism) in Salibaculum griseiflavum.
